EIF5A hypusination in Erysiphe pulchra

Class: Protein modification. Proteins placed by automatic annotation (unreviewed entries).

Member: deoxyhypusine monooxygenase (EC 1.14.99.29). Genes: LIA1 (EPUL_004952, A0A2S4PSF0)
  [eIF5A protein]-deoxyhypusine + AH2 + O2 = [eIF5A protein]-hypusine + A + H2O [RHEA:14101]
